Organism: Homo sapiens
Evidence: text mining, prediction, high-throughput screens or automatic expansion of pathway diagrams; not curated as such by hand

Text-mined or predicted regulation:
- Transcription factors without a cited paper, each regulates transcription of [this gene product]: CEBPA, E2F4 [HOCOMOCO, PAZAR, DoRothEA confidence C]; CTCF, E2F1, ESR1, FOS, FOXA1, GATA3, HNF4A, RUNX1, SPI1, STAT1, TFAP2C [PAZAR, DoRothEA confidence D]; EGR1, GATA2, TAL1 [ENCODE-distal, PAZAR, DoRothEA confidence D]; EP300, MAFK, MAX, NFYB, TBP, YY1 [ENCODE-distal]; HBP1, HOXA9, MYBL2, SOX13, ZNF592 [ReMap, DoRothEA confidence D]; PPARG [ARACNe-GTEx, ReMap, DoRothEA confidence C]

Target: MMD
Identifier: Q15546
Protein name: Monocyte to macrophage differentiation factor